oxidized GTP and dGTP detoxification

Organism: Linum usitatissimum
Source: FlaxCyc enzyme list, placed on PMN pathways by enzyme name (computationally predicted pathway/genome database)

Steps:
1. GTP + 2 hydroxyl radical => 8-oxo-GTP + H2O (RXN-11409; spontaneous)
2. 8-oxo-GTP + H2O => H+ + 8-oxo-GMP + diphosphate (EC 3.6.1.55; RXN-11397)
   no enzyme is linked to this step in the database
3. dGTP + 2 hydroxyl radical => 8-oxo-dGTP + H2O (RXN-11410; spontaneous)
4. 8-oxo-dGTP + H2O => H+ + 8-oxo-dGMP + diphosphate (EC 3.6.1.55; RXN-11396)
   enzyme: 8-oxo-dGTP diphosphatase, encoded by LUS10034784.G, LUS10033325.G

Genes (2): LUS10034784.G, LUS10033325.G

Identifier: PWY-6502
Synonyms: oxidized GTP and dGTP detoxification I; oxidized guanosine triphosphate and deoxyguanosine triphosphate detoxification I; 8-oxo-7,8-dihydro-guanosine-triphosphate and 8-oxo-7,8-dihydro-deoxyguanosine-triphosphate I
Pathway class: Metabolic Clusters; 8-oxo-GTP and 8-oxo-dGTP Detoxification
Evidence in the reference record: experimental

Summary (from the reference record of this pathway):
General background Maintenance of genomic and transcriptomic integrity is a vital goal of all organisms. Cells are often subjected to reactive oxygen species (ROS), such as hydroxyl radical, that can arise from due to oxidative stress, ionizing radiation, and certain aspects of normal cellular metabolism. These ROS can modify nucletide bases and cause problems during DNA replication and RNA transcription. This damage can occur on free nucleotides or in the context of DNA or RNA macromolecules. Organisms have evolved several strategies for trying to combat the damage that can be caused by oxidative stress, including this pathway that is involved in eliminating a source of potentially mutagenic nucleotides before they can be used for DNA replication or mRNA transcription. Oxidation of the free GTP and dGTP can occur spontaneously in cells when a hydroxyl radical attacks the C8 position of the purine base guanine [PMID 16863995]. If the 8-oxo-7,8-dihydro-2'-dGTP is incorporated into DNA, it can mispair with a C or an A and lead to G:C ->T:A or A:T -> C:G transversions respectively, although the A:T to C:G transversion seems to be more common in vivo ([PMID 1309939]). Similarly, an 8-oxo-7,8-dihydro-2'-GTP can be incorrectly incorporated opposite an adenosine residue during RNA transcription [PMID 17804481]. To prevent these errors, a Nudix hydrolase acts to remove a pyrophophate group from the oxidized nucelotides, thus, rendering them incompetent for incorporation into DNA or RNA. It is important to note that there is evidence from humans that 8-oxo-7,8-dihydro-2'-dGMP cannot be re-phosphorylated by the guanylate kinase enzyme [PMID 7819228]. Oxidized (d)GTP appears to be a potentially major source of genetic lesions. Both mutant E.coli and eukaryotes show marked increases in DNA and RNA errors when this pathway is blocked. And the errors caused by the failure of this pathway may be linked to cancer and other DNA-damage related diseases [PMID 1309939, 17804481]. About this pathway The ROS-induced steps shown in this pathway occur spontaneously. The subsequent de-toxification of the damaged free nucleotides is carried out by the members of the Nudix family of hydrolases. MutT from E.coli was the first characterized protein shown to have this protective pyrophosphatase activity [PMID 9311918]. Homologs of this protein have been functionally characterized in species as distantly related as humans [PMID 1332067], the yeast S. cerevisiae [PMID 15475388], and Arabidopsis plants [PMID 15878881, 17804481] suggesting that this is a widely conserved pathway for preventing genomic and transcriptomic errors in the presence of ROS. In humans, 8-oxo-dGMP is further degraded to 8-oxo-deoxyguanosine which can exit through the cell membrane, and end up in the urine where it is used as a diagnostic measurement of oxidative stress [PMID 7819228]. It is unclear what downstream steps are used to remove or recycle 8-oxo-GMP or 8-oxo-dGMP in other organisms.
